Ubiquinone and other terpenoid-quinone biosynthesis - Corynebacterium anserum
KEGG pathway cans00130
Organism: Corynebacterium anserum (Prokaryotes > Bacteria > Actinomycetota > Corynebacterium)
Genes are placed on KEGG's reference pathway by orthology. The organism may not use every step.
Class: Metabolism > Metabolism of cofactors and vitamins

Menaquinone biosynthesis, chorismate (+ polyprenyl-PP) => menaquinol (module M00116, partly present):
Step 1: Chorismate <=> Isochorismate (R01717, EC 5.4.4.2). Catalysed by isochorismate synthase: GP473_05735.
Step 2: Isochorismate => 2-Succinyl-5-enolpyruvyl-6-hydroxy-3-cyclohexene-1-carboxylate. Isochorismate + 2-Oxoglutarate <=> 2-Succinyl-5-enolpyruvyl-6-hydroxy-3-cyclohexene-1-carboxylate + CO2 (R08165, EC 2.2.1.9). Catalysed by 2-succinyl-5-enolpyruvyl-6-hydroxy-3-cyclohexene-1-carboxylate synthase: GP473_08085.
Step 3: 2-Succinyl-5-enolpyruvyl-6-hydroxy-3-cyclohexene-1-carboxylate => (1R,6R)-6-Hydroxy-2-succinylcyclohexa-2,4-diene-1-carboxylate. Reaction R08166. No gene is listed for this step.
Step 4: (1R,6R)-6-Hydroxy-2-succinylcyclohexa-2,4-diene-1-carboxylate => 2-Succinylbenzoate. 2-Succinylbenzoate + H2O <=> (1R,6R)-6-Hydroxy-2-succinylcyclohexa-2,4-diene-1-carboxylate (R04031, EC 4.2.1.113). Catalysed by o-succinylbenzoate synthase: GP473_08090.
Step 5: 2-Succinylbenzoate => 2-Succinylbenzoyl-CoA. ATP + 2-Succinylbenzoate + CoA <=> AMP + Diphosphate + 2-Succinylbenzoyl-CoA (R04030, EC 6.2.1.26). Catalysed by o-succinylbenzoate---CoA ligase: GP473_08100.
Step 6: 2-Succinylbenzoyl-CoA <=> 1,4-Dihydroxy-2-naphthoyl-CoA. 2-Succinylbenzoyl-CoA <=> 1,4-Dihydroxy-2-naphthoyl-CoA + H2O (R07263, EC 4.1.3.36). Catalysed by naphthoate synthase: GP473_08095.
Step 7: 1,4-Dihydroxy-2-naphthoyl-CoA => 1,4-Dihydroxy-2-naphthoate. 1,4-Dihydroxy-2-naphthoyl-CoA + H2O <=> 1,4-Dihydroxy-2-naphthoate + CoA (R07262, EC 3.1.2.28). Catalysed by 1,4-dihydroxy-2-naphthoyl-CoA hydrolase: GP473_04160.
Step 8: 1,4-Dihydroxy-2-naphthoate + all-trans-Polyprenyl diphosphate => Demethylmenaquinol. all-trans-Polyprenyl diphosphate + 1,4-Dihydroxy-2-naphthoate <=> Demethylmenaquinol + Diphosphate + CO2 (R10757, EC 2.5.1.74). Catalysed by 1,4-dihydroxy-2-naphthoate polyprenyltransferase: GP473_08105.
Step 9: Demethylmenaquinol => Menaquinol. Demethylmenaquinol + S-Adenosyl-L-methionine <=> Menaquinol + S-Adenosyl-L-homocysteine (R09736, EC 2.1.1.163). Catalysed by demethylmenaquinone methyltransferase / 2-methoxy-6-polyprenyl-1,4-benzoquinol methylase: GP473_08070.

Further reactions:
  2-Methoxy-6-all-trans-polyprenyl-1,4-benzoquinol => 5-Methoxy-2-methyl-3-(all-trans-polyprenyl)benzene-1,4-diol. S-Adenosyl-L-methionine + 2-Methoxy-6-all-trans-polyprenyl-1,4-benzoquinol <=> S-Adenosyl-L-homocysteine + 5-Methoxy-2-methyl-3-(all-trans-polyprenyl)benzene-1,4-diol (R09737, EC 2.1.1.201). Catalysed by demethylmenaquinone methyltransferase / 2-methoxy-6-polyprenyl-1,4-benzoquinol methylase: GP473_08070.
  2-Polyprenyl-6-methoxy-1,4-benzoquinone + S-Adenosyl-L-methionine <=> 2-Polyprenyl-3-methyl-6-methoxy-1,4-benzoquinone + S-Adenosyl-L-homocysteine (R08774). Catalysed by demethylmenaquinone methyltransferase / 2-methoxy-6-polyprenyl-1,4-benzoquinol methylase: GP473_08070.
